Cytoskeleton organisation > microtubular network > Kinesin microtubule-based motor protein activities > motor protein (Kinesin-10)
Miscanthus sinensis, MapMan bin assignment (PLAZA 5.0)

Identifier: 20.1.3.9
Parent bin: Cytoskeleton organisation > microtubular network > Kinesin microtubule-based motor protein activities

Genes assigned to this bin (6):
Misin07G535900, Misin08G319700, Misin16G164000, Misin16G233800, Misin17G164000, Misin17G235000
